Organism: Lentzea aerocolonigenes. Proteins placed by automatic annotation (unreviewed entries).

Sub-pathway: 7,8-diaminononanoate from 8-amino-7-oxononanoate (SAM route)
Step 1 of 1: adenosylmethionine--8-amino-7-oxononanoate transaminase (EC 2.6.1.62). Genes: bioA (UK23_26210, A0A0F0GTT8)
  (8S)-8-amino-7-oxononanoate + S-adenosyl-L-methionine = S-adenosyl-4-methylsulfanyl-2-oxobutanoate + (7R,8S)-7,8-diammoniononanoate [RHEA:16861]

Sub-pathway: biotin from 7,8-diaminononanoate
Step 1 of 2: dethiobiotin synthase (EC 6.3.3.3). Genes: bioD (UK23_26225, A0A0F0GPL7)
  (7R,8S)-7,8-diammoniononanoate + CO2 + ATP = (4R,5S)-dethiobiotin + ADP + phosphate + 3 H(+) [RHEA:15805]
Step 2 of 2: biotin synthase (EC 2.8.1.6). Genes: bioB (UK23_26230, A0A0F0GQ46)
  (4R,5S)-dethiobiotin + (sulfur carrier)-SH + 2 reduced [2Fe-2S]-[ferredoxin] + 2 S-adenosyl-L-methionine = (sulfur carrier)-H + biotin + 2 5'-deoxyadenosine + 2 L-methionine + 2 oxidized [2Fe-2S]-[ferredoxin] [RHEA:22060]

Pathway: biotin biosynthesis (cofactor biosynthesis) in Lentzea aerocolonigenes.
